Glycogen biosynthesis in Microbotryum intermedium

Class: Glycan biosynthesis. Proteins placed by automatic annotation (unreviewed entries).

Member: glycogen(starch) synthase (EC 2.4.1.11). Genes: BQ2448_8056 (A0A238FMB4)
  [(1->4)-alpha-D-glucosyl](n) + UDP-alpha-D-glucose = [(1->4)-alpha-D-glucosyl](n+1) + UDP + H(+) [RHEA:18549]
Other members. Genes: BQ2448_184 (A0A238F7R0)
